Coenzyme metabolism > chlorophyll metabolism > chlorophyll catabolism > 7-hydroxymethyl chlorophyll(ide) a reductase (HCAR)
Eragrostis curvula, MapMan bin assignment (PLAZA 5.0)

Identifier: 7.13.2.3
Parent bin: Coenzyme metabolism > chlorophyll metabolism > chlorophyll catabolism

Genes assigned to this bin (2):
- EJB05_47574
- EJB05_47575
